Regulation of seed size

Organism: Avena sativa
Source: Plant Reactome R-ASA-9035605

Inferred computationally, by protein orthology, from the curated rice pathway; names of forms and residue numbers follow that pathway's proteins.

Part of: Seed development
Sub-pathways:
- Brassinosteroid signaling
- Auxin signalling

Steps (the source gives no order):

(1) Localization of SPL13
Reaction: AVESA.00001b.r3.2Cg0000746 [cytosol] → AVESA.00001b.r3.2Cg0000746 [nucleoplasm]

(2) Localization of GRF6
Reaction: Homologues of GRF6 [cytosol] → Homologues of GRF6 [nucleoplasm]
Where:
  Homologues of GRF6 = any of AVESA.00001b.r3.4Ag0001381, AVESA.00001b.r3.7Cg0000897, AVESA.00001b.r3.4Dg0001724

Participating genes (sub-pathways included) (182): AVESA.00001b.r3.1Ag0000206, AVESA.00001b.r3.1Ag0000523, AVESA.00001b.r3.1Ag0000552, AVESA.00001b.r3.1Ag0000959, AVESA.00001b.r3.1Ag0001729, AVESA.00001b.r3.1Ag0001775, AVESA.00001b.r3.1Ag0001989, AVESA.00001b.r3.1Ag0002005, AVESA.00001b.r3.1Ag0003259, AVESA.00001b.r3.1Ag0003302, AVESA.00001b.r3.1Ag0003507, AVESA.00001b.r3.1Ag0003523, AVESA.00001b.r3.1Cg0000638, AVESA.00001b.r3.1Cg0000922, AVESA.00001b.r3.1Cg0001134, AVESA.00001b.r3.1Cg0001641, AVESA.00001b.r3.1Dg0000175, AVESA.00001b.r3.1Dg0000451, AVESA.00001b.r3.1Dg0000504, AVESA.00001b.r3.1Dg0000948, AVESA.00001b.r3.1Dg0001804, AVESA.00001b.r3.1Dg0002015, AVESA.00001b.r3.1Dg0002033, AVESA.00001b.r3.1Dg0002628, AVESA.00001b.r3.1Dg0002687, AVESA.00001b.r3.1Dg0002857, AVESA.00001b.r3.1Dg0003186, AVESA.00001b.r3.1Dg0003280, AVESA.00001b.r3.2Ag0000716, AVESA.00001b.r3.2Ag0000997, AVESA.00001b.r3.2Ag0001201, AVESA.00001b.r3.2Ag0001321, AVESA.00001b.r3.2Ag0002328, AVESA.00001b.r3.2Ag0002417, AVESA.00001b.r3.2Cg0000450, AVESA.00001b.r3.2Cg0000746, AVESA.00001b.r3.2Cg0001394, AVESA.00001b.r3.2Cg0001719, AVESA.00001b.r3.2Cg0001937, AVESA.00001b.r3.2Cg0002048, AVESA.00001b.r3.2Cg0003010, AVESA.00001b.r3.2Cg0003034, AVESA.00001b.r3.2Dg0000092, AVESA.00001b.r3.2Dg0001232, AVESA.00001b.r3.2Dg0002248, AVESA.00001b.r3.2Dg0003270, AVESA.00001b.r3.2Dg0003564, AVESA.00001b.r3.2Dg0003776, AVESA.00001b.r3.3Ag0000779, AVESA.00001b.r3.3Ag0000788, AVESA.00001b.r3.3Ag0000861, AVESA.00001b.r3.3Ag0000881, AVESA.00001b.r3.3Ag0000991, AVESA.00001b.r3.3Ag0001816, AVESA.00001b.r3.3Ag0001846, AVESA.00001b.r3.3Ag0001903, AVESA.00001b.r3.3Ag0002126, AVESA.00001b.r3.3Cg0000752, AVESA.00001b.r3.3Cg0000764, AVESA.00001b.r3.3Cg0000877, AVESA.00001b.r3.3Cg0001779, AVESA.00001b.r3.3Cg0001898, AVESA.00001b.r3.3Cg0001917, AVESA.00001b.r3.3Cg0002057, AVESA.00001b.r3.3Cg0002085, AVESA.00001b.r3.3Cg0002141, AVESA.00001b.r3.3Cg0002375, AVESA.00001b.r3.3Cg0002691, AVESA.00001b.r3.3Dg0000232, AVESA.00001b.r3.3Dg0000317, AVESA.00001b.r3.3Dg0000331, AVESA.00001b.r3.3Dg0000555, AVESA.00001b.r3.3Dg0001247, AVESA.00001b.r3.3Dg0001369, AVESA.00001b.r3.3Dg0001395, AVESA.00001b.r3.3Dg0001459, AVESA.00001b.r3.3Dg0001970, AVESA.00001b.r3.3Dg0002323, AVESA.00001b.r3.3Dg0002404, AVESA.00001b.r3.4Ag0000067, AVESA.00001b.r3.4Ag0000156, AVESA.00001b.r3.4Ag0000348, AVESA.00001b.r3.4Ag0000550, AVESA.00001b.r3.4Ag0000809, AVESA.00001b.r3.4Ag0001288, AVESA.00001b.r3.4Ag0001381, AVESA.00001b.r3.4Ag0001484, AVESA.00001b.r3.4Ag0001697, AVESA.00001b.r3.4Ag0001836, AVESA.00001b.r3.4Ag0002119, AVESA.00001b.r3.4Ag0002292, AVESA.00001b.r3.4Ag0003459, AVESA.00001b.r3.4Cg0001246, AVESA.00001b.r3.4Cg0001341, AVESA.00001b.r3.4Cg0001594, AVESA.00001b.r3.4Cg0001765, AVESA.00001b.r3.4Cg0002347, AVESA.00001b.r3.4Cg0003507, AVESA.00001b.r3.4Dg0000332, AVESA.00001b.r3.4Dg0000407, AVESA.00001b.r3.4Dg0000505, AVESA.00001b.r3.4Dg0000680, AVESA.00001b.r3.4Dg0000905, AVESA.00001b.r3.4Dg0001631, AVESA.00001b.r3.4Dg0001724, AVESA.00001b.r3.4Dg0001821, AVESA.00001b.r3.4Dg0002054, AVESA.00001b.r3.4Dg0002189, AVESA.00001b.r3.4Dg0002481, AVESA.00001b.r3.4Dg0003002, AVESA.00001b.r3.4Dg0003585, AVESA.00001b.r3.5Ag0000307, AVESA.00001b.r3.5Ag0001101, AVESA.00001b.r3.5Ag0002159, AVESA.00001b.r3.5Ag0002713, AVESA.00001b.r3.5Cg0000416, AVESA.00001b.r3.5Cg0001746, AVESA.00001b.r3.5Cg0002956, AVESA.00001b.r3.5Cg0003312, AVESA.00001b.r3.5Dg0000660, AVESA.00001b.r3.5Dg0001714, AVESA.00001b.r3.5Dg0003315, AVESA.00001b.r3.6Ag0000417, AVESA.00001b.r3.6Ag0000750, AVESA.00001b.r3.6Ag0000845, AVESA.00001b.r3.6Ag0000970, AVESA.00001b.r3.6Ag0001652, AVESA.00001b.r3.6Ag0002060, AVESA.00001b.r3.6Ag0002320, AVESA.00001b.r3.6Ag0003242, AVESA.00001b.r3.6Cg0000307, AVESA.00001b.r3.6Cg0000362, AVESA.00001b.r3.6Cg0000482, AVESA.00001b.r3.6Cg0000636, AVESA.00001b.r3.6Cg0001067, AVESA.00001b.r3.6Cg0002200, AVESA.00001b.r3.6Cg0002223, AVESA.00001b.r3.6Cg0002779, AVESA.00001b.r3.6Cg0003597, AVESA.00001b.r3.6Dg0000135, AVESA.00001b.r3.6Dg0000154, AVESA.00001b.r3.6Dg0000461, AVESA.00001b.r3.6Dg0000552, AVESA.00001b.r3.6Dg0000658, AVESA.00001b.r3.6Dg0001263, AVESA.00001b.r3.6Dg0001328, AVESA.00001b.r3.6Dg0001734, AVESA.00001b.r3.7Ag0000356, AVESA.00001b.r3.7Ag0000420, AVESA.00001b.r3.7Ag0000647, AVESA.00001b.r3.7Ag0001016, AVESA.00001b.r3.7Ag0001170, AVESA.00001b.r3.7Ag0001874, AVESA.00001b.r3.7Ag0002031, AVESA.00001b.r3.7Ag0002431, AVESA.00001b.r3.7Ag0002718, AVESA.00001b.r3.7Ag0002845, AVESA.00001b.r3.7Cg0000140, AVESA.00001b.r3.7Cg0000449, AVESA.00001b.r3.7Cg0000592, AVESA.00001b.r3.7Cg0000897, AVESA.00001b.r3.7Cg0000999, AVESA.00001b.r3.7Cg0001540, AVESA.00001b.r3.7Cg0001819, AVESA.00001b.r3.7Cg0002518, AVESA.00001b.r3.7Cg0002752, AVESA.00001b.r3.7Cg0002863, AVESA.00001b.r3.7Cg0002919, AVESA.00001b.r3.7Cg0002993, AVESA.00001b.r3.7Dg0000044, AVESA.00001b.r3.7Dg0000188, AVESA.00001b.r3.7Dg0000862, AVESA.00001b.r3.7Dg0001013, AVESA.00001b.r3.7Dg0001423, AVESA.00001b.r3.7Dg0001716, AVESA.00001b.r3.7Dg0001866, AVESA.00001b.r3.7Dg0002028, AVESA.00001b.r3.7Dg0002300, AVESA.00001b.r3.7Dg0002475, AVESA.00001b.r3.7Dg0002791, AVESA.00001b.r3.7Dg0002848, AVESA.00001b.r3.Ung0000360